# Cell cycle organisation > organelle division > mitochondrion and peroxisome division > peroxisomal fission factor (PEX11)

Organism: Erigeron canadensis
Source: MapMan bin assignment (PLAZA 5.0)

Genes assigned to this bin (2):
- ECA236G3636
- ECA232G0262

Identifier: 13.6.2.5
Parent bin: Cell cycle organisation > organelle division > mitochondrion and peroxisome division
